Protoporphyrin-IX biosynthesis in Pedobacter changchengzhani

Class: Porphyrin-containing compound metabolism. Proteins placed by automatic annotation (unreviewed entries).

Sub-pathway: 5-aminolevulinate from L-glutamyl-tRNA(Glu)
Step 1 of 2: glutamyl-tRNA reductase (EC 1.2.1.70). Genes: hemA (EZJ43_12405, A0A4R5MJP8)
  (S)-4-amino-5-oxopentanoate + tRNA(Glu) + NADP(+) = L-glutamyl-tRNA(Glu) + NADPH + H(+) [RHEA:12344]
Step 2 of 2: glutamate-1-semialdehyde 2,1-aminomutase (EC 5.4.3.8). Genes: hemL (EZJ43_12490, A0A4R5MIU8)
  (S)-4-amino-5-oxopentanoate = 5-aminolevulinate [RHEA:14265]

Sub-pathway: coproporphyrinogen-III from 5-aminolevulinate
Step 1 of 4: porphobilinogen synthase (EC 4.2.1.24). Genes: hemB (EZJ43_12485, A0A4R5MIQ6)
  2 5-aminolevulinate = porphobilinogen + 2 H2O + H(+) [RHEA:24064]
Step 3 of 4: uroporphyrinogen-III synthase (EC 4.2.1.75). Genes: EZJ43_01735 (A0A4R5MR36)
  hydroxymethylbilane = uroporphyrinogen III + H2O [RHEA:18965]
Step 4 of 4: uroporphyrinogen decarboxylase (EC 4.1.1.37). Genes: hemE (EZJ43_12510, A0A4R5MJ87)
  uroporphyrinogen III + 4 H(+) = coproporphyrinogen III + 4 CO2 [RHEA:19865]

Sub-pathway: protoporphyrinogen-IX from coproporphyrinogen-III (AdoMet route)
Step 1 of 1: coproporphyrinogen dehydrogenase (EC 1.3.98.3). Genes: hemN (EZJ43_09000, A0A4R5MLR3)
  coproporphyrinogen III + 2 S-adenosyl-L-methionine = protoporphyrinogen IX + 2 5'-deoxyadenosine + 2 L-methionine + 2 CO2 [RHEA:15425]

Sub-pathway: protoporphyrin-IX from protoporphyrinogen-IX
Step 1 of 1. Genes: EZJ43_12525 (A0A4R5MK36)
  protoporphyrinogen IX + 3 A = protoporphyrin IX + 3 AH2 [RHEA:62000]
